Organism: Arabidopsis thaliana
Source: MapMan bin assignment (PLAZA 5.0)

Genes assigned to this bin (2):
- STV1 (Ribosomal protein L24e family protein)
- RPL24A (ribosomal protein L24)

MapMan bin: RNA processing > mRNA silencing > miRNA pathway > pri-miRNA recruitment factor (STV1)
Identifier: 16.9.2.3
Parent bin: RNA processing > mRNA silencing > miRNA pathway
